A KEGG organism pathway
Organism: Pandoraea sp. NE5 (Prokaryotes > Bacteria > Betaproteobacteria > Pandoraea)
Projected from a reference pathway through KEGG orthologs, so not all of it need apply to this organism.

Reaction sequence 1 (genes listed for only part of it)
1. Pyruvate => (R)-2-Methylmalate. Reaction R07399. No gene is listed for this step.
2. (R)-2-Methylmalate <=> 2-Methylmaleate. (R)-2-Methylmalate <=> 2-Methylmaleate + H2O (R03896, EC 4.2.1.35). Catalysed by 3-isopropylmalate/(R)-2-methylmalate dehydratase large subunit: leuC (PanNE5_41820), PanNE5_43300; 3-isopropylmalate/(R)-2-methylmalate dehydratase small subunit: leuD (PanNE5_41800).
3. 2-Methylmaleate <=> D-erythro-3-Methylmalate. 2-Methylmaleate + H2O <=> D-erythro-3-Methylmalate (R03898, EC 4.2.1.35). Catalysed by 3-isopropylmalate/(R)-2-methylmalate dehydratase large subunit: leuC, PanNE5_43300; 3-isopropylmalate/(R)-2-methylmalate dehydratase small subunit: leuD.
4. D-erythro-3-Methylmalate <=> 2-Oxobutanoate. 2-Oxobutanoate + CO2 + NADH + H+ <=> D-erythro-3-Methylmalate + NAD+ (R00994, EC 1.1.1.85). Catalysed by 3-isopropylmalate dehydrogenase: leuB (PanNE5_41790).

Further reactions
  Pyruvate => Parapyruvate. Parapyruvate <=> 2 Pyruvate (R00008, EC 4.1.3.17). Catalysed by 4-hydroxy-4-methyl-2-oxoglutarate aldolase: PanNE5_11400.
  Pyruvate => (S)-2-Acetolactate. (S)-2-Acetolactate + CO2 <=> 2 Pyruvate (R00226, EC 2.2.1.6). Catalysed by acetolactate synthase I/II/III large subunit: PanNE5_03800, ilvI (PanNE5_32510), PanNE5_35010; acetolactate synthase I/III small subunit: ilvH (PanNE5_32520).
  Itaconate <=> Itaconyl-CoA. ATP + Itaconate + CoA <=> ADP + Orthophosphate + Itaconyl-CoA (R02404, EC 6.2.1.5). Catalysed by succinyl-CoA synthetase alpha subunit: sucD (PanNE5_21180); succinyl-CoA synthetase beta subunit: sucC (PanNE5_21170).
  (3S)-Citramalyl-CoA <=> Itaconyl-CoA. (3S)-Citramalyl-CoA <=> Itaconyl-CoA + H2O (R02491, EC 4.2.1.56). Catalysed by itaconyl-CoA hydratase: PanNE5_31350.

Name of this pathway: C5-Branched dibasic acid metabolism - Pandoraea sp. NE5
KEGG pathway pann00660
Class: Metabolism > Carbohydrate metabolism
